Organism: Pseudonocardia alni. Proteins placed by automatic annotation (unreviewed entries).

Sub-pathway: dUMP from dCTP
Step 1 of 1: dCTP deaminase (dUMP-forming) (EC 3.5.4.30). Genes: dcd (HDA37_003207, A0A852WC08)
  dCTP + 2 H2O = dUMP + NH4(+) + diphosphate [RHEA:19205]

Sub-pathway: dUMP from dCTP (dUTP route)
Step 2 of 2: dUTP diphosphatase (EC 3.6.1.23). Genes: dut (HDA37_000710, A0A852W1Y7)
  dUTP + H2O = dUMP + diphosphate + H(+) [RHEA:10248]

Pathway: dUMP biosynthesis (pyrimidine metabolism) in Pseudonocardia alni.
